# Protein modification > phosphorylation > protein aspartate phosphatase superfamily > FCP phosphatase families > subcluster I phosphatase

Organism: Cucumis sativus L.
Source: MapMan bin assignment (PLAZA 5.0)

Genes assigned to this bin (4):
- CsaV3_6G040360
- CsaV3_4G010290
- CsaV3_1G003030
- CsaV3_1G006090

Identifier: 18.4.26.1.7
Parent bin: Protein modification > phosphorylation > protein aspartate phosphatase superfamily > FCP phosphatase families
